Biotin biosynthesis in Amycolatopsis panacis

Class: Cofactor biosynthesis. Proteins placed by automatic annotation (unreviewed entries).

Sub-pathway: 7,8-diaminononanoate from 8-amino-7-oxononanoate (SAM route)
Step 1 of 1: adenosylmethionine--8-amino-7-oxononanoate transaminase (EC 2.6.1.62). Genes: bioA (D5S19_07230, A0A419I7S4)
  (8S)-8-amino-7-oxononanoate + S-adenosyl-L-methionine = S-adenosyl-4-methylsulfanyl-2-oxobutanoate + (7R,8S)-7,8-diammoniononanoate [RHEA:16861]

Sub-pathway: biotin from 7,8-diaminononanoate
Step 1 of 2: dethiobiotin synthase (EC 6.3.3.3). Genes: bioD (D5S19_07245, A0A419I7S5)
  (7R,8S)-7,8-diammoniononanoate + CO2 + ATP = (4R,5S)-dethiobiotin + ADP + phosphate + 3 H(+) [RHEA:15805]
Step 2 of 2: biotin synthase (EC 2.8.1.6). Genes: bioB (D5S19_07250, A0A419I7R9)
  (4R,5S)-dethiobiotin + (sulfur carrier)-SH + 2 reduced [2Fe-2S]-[ferredoxin] + 2 S-adenosyl-L-methionine = (sulfur carrier)-H + biotin + 2 5'-deoxyadenosine + 2 L-methionine + 2 oxidized [2Fe-2S]-[ferredoxin] [RHEA:22060]
